Nutrient uptake > sulfur assimilation > sulfite detoxification > sulfite oxidase
Oropetium thomaeum, MapMan bin assignment (PLAZA 5.0)

Identifier: 25.2.2.1
Parent bin: Nutrient uptake > sulfur assimilation > sulfite detoxification

Genes assigned to this bin (1):
- Ot_Chr9_g14691
